Pentose and glucuronate interconversions in Enterococcus faecalis ERR2230084
Subsystem of AGORA2 Enterococcus faecalis ERR2230084, a genome-scale metabolic model of Enterococcus faecalis ERR2230084, version 2.01. It holds 5 reactions and 6 genes.

1. L-arabinitol:NADP oxidoreductase, EC 1.1.1.21
   L-arabinitol + NADP+ <-> L-arabinose + H+ + NADPH  (cytosol)
   Genes: ERR2230084.contigs.RAST.CDS.1316 or ERR2230084.contigs.RAST.CDS.1531

2. D-mannonate hydrolyase, EC 4.2.1.8
   D-Mannonate -> 2-Dehydro-3-deoxy-D-gluconate + H2O  (cytosol)
   Genes: ERR2230084.contigs.RAST.CDS.2167

3. 2-dehydro-3-deoxygluconokinase, EC 2.7.1.178, 2.7.1.45
   2-Dehydro-3-deoxy-D-gluconate + ATP -> 2-Dehydro-3-deoxy-D-gluconate 6-phosphate + ADP + H+  (cytosol)
   Genes: ERR2230084.contigs.RAST.CDS.1969

4. L-ribulose-phosphate 4-epimerase, EC 5.1.3.4
   L-Ribulose 5-phosphate <-> D-xylulose 5-phosphate(2-)  (cytosol)
   Genes: ERR2230084.contigs.RAST.CDS.1525

5. Rhamnulokinase, EC 2.7.1.5
   ATP + L-xylulose <-> ADP + H+ + L-Xylulose 1-phosphate  (cytosol)
   Genes: ERR2230084.contigs.RAST.CDS.1961